Organism: Vreelandella arcis. Proteins placed by automatic annotation (unreviewed entries).

Sub-pathway: FAD from FMN
Step 1 of 1: FAD synthase (EC 2.7.7.2); riboflavin kinase (EC 2.7.1.26). Genes: SAMN04487951_11850 (A0A1H0I5D1)
  FMN + ATP + H(+) = FAD + diphosphate [RHEA:17237]
  riboflavin + ATP = FMN + ADP + H(+) [RHEA:14357]

Pathway: FAD biosynthesis (cofactor biosynthesis) in Vreelandella arcis.
